# C5-Branched dibasic acid metabolism - Acidithiobacillus caldus ATCC 51756
KEGG pathway acz00660
Organism: Acidithiobacillus caldus ATCC 51756 (Prokaryotes > Bacteria > other Pseudomonadota > Acidithiobacillus)
Projected from a reference pathway through KEGG orthologs, so not all of it need apply to this organism.
Class: Metabolism > Carbohydrate metabolism

[Isoleucine biosynthesis, pyruvate => 2-oxobutanoate (module M00535, partly present)]
1) Pyruvate => (R)-2-Methylmalate. Reaction R07399. No gene is listed for this step.
2) (R)-2-Methylmalate <=> 2-Methylmaleate. (R)-2-Methylmalate <=> 2-Methylmaleate + H2O (R03896, EC 4.2.1.35). Catalysed by 3-isopropylmalate/(R)-2-methylmalate dehydratase large subunit: Acaty_c0669; 3-isopropylmalate/(R)-2-methylmalate dehydratase small subunit: Acaty_c0671.
3) 2-Methylmaleate <=> D-erythro-3-Methylmalate. 2-Methylmaleate + H2O <=> D-erythro-3-Methylmalate (R03898, EC 4.2.1.35). Catalysed by 3-isopropylmalate/(R)-2-methylmalate dehydratase large subunit: Acaty_c0669; 3-isopropylmalate/(R)-2-methylmalate dehydratase small subunit: Acaty_c0671.
4) D-erythro-3-Methylmalate <=> 2-Oxobutanoate. 2-Oxobutanoate + CO2 + NADH + H+ <=> D-erythro-3-Methylmalate + NAD+ (R00994, EC 1.1.1.85). Catalysed by 3-isopropylmalate dehydrogenase: Acaty_c2004.

[Further reactions]
  Pyruvate => (S)-2-Acetolactate. (S)-2-Acetolactate + CO2 <=> 2 Pyruvate (R00226, EC 2.2.1.6). Catalysed by acetolactate synthase I/II/III large subunit: Acaty_c1517; acetolactate synthase I/III small subunit: Acaty_c1516.
  Itaconate <=> Itaconyl-CoA. ATP + Itaconate + CoA <=> ADP + Orthophosphate + Itaconyl-CoA (R02404, EC 6.2.1.5). Catalysed by succinyl-CoA synthetase alpha subunit: Acaty_c2276; succinyl-CoA synthetase beta subunit: Acaty_c2278.

[Compounds on the reference map, across all species]
Pyruvate; Acetyl-CoA; L-Glutamate; 2-Oxoglutarate; Acetate; Glyoxylate; Propanoyl-CoA; 2-Oxobutanoate; cis-Aconitate; Itaconate; Itaconyl-CoA; 4-Methylene-L-glutamate; (R)-Acetoin; (3S)-Citramalyl-CoA; 4-Methylene-L-glutamine; Mesaconate; 2-Methylmaleate; trans-Aconitate; (R)-2-Methylmalate; (S)-2-Methylmalate; 2-Hydroxyglutarate; Propanoyl phosphate; L-threo-3-Methylaspartate; (S)-2-Acetolactate; L-erythro-3-Methylmalyl-CoA; 2-Methylfumaryl-CoA; L-threo-3-Methylmalate; Methyloxaloacetate; D-threo-3-Methylmalate; D-erythro-3-Methylmalate; Parapyruvate; 4-Hydroxy-4-methylglutamate; 4-Methylene-2-oxoglutarate; 4-Methyl-L-glutamate; 2-Hydroxyparaconate

[Related pathways]
  Glycolysis / Gluconeogenesis; Citrate cycle (TCA cycle); Alanine, aspartate and glutamate metabolism; Valine, leucine and isoleucine biosynthesis; Pyruvate metabolism; Propanoate metabolism; Nicotinate and nicotinamide metabolism
